Pathway: Glutathione metabolism - Borrelia garinii subsp. bavariensis
KEGG pathway bga00480
Organism: Borrelia garinii subsp. bavariensis (Prokaryotes > Bacteria > Spirochaetota > Borreliella)
Projected from a reference pathway through KEGG orthologs, so not all of it need apply to this organism.
Class: Metabolism > Metabolism of other amino acids

Reactions:
Cys-Gly => Glycine + L-Cysteine. Cys-Gly + H2O <=> L-Cysteine + Glycine (R00899, EC 3.4.13.-). Catalysed by dipeptidase D: pepD (BG0621).
R-S-Cysteinylglycine => S-Substituted L-cysteine + Glycine. R-S-Cysteinylglycine + H2O <=> S-Substituted L-cysteine + Glycine (R04951, EC 3.4.13.-). Catalysed by dipeptidase D: pepD.
NADP+ => NADPH. 6-Phospho-D-gluconate + NADP+ <=> D-Ribulose 5-phosphate + CO2 + NADPH + H+ (R01528, EC 1.1.1.44). Catalysed by 6-phosphogluconate dehydrogenase: gnd (BG0571).
NADP+ => NADPH. beta-D-Glucose 6-phosphate + NADP+ <=> D-Glucono-1,5-lactone 6-phosphate + NADPH + H+ (R02736, EC 1.1.1.363, 1.1.1.49). Catalysed by glucose-6-phosphate 1-dehydrogenase: zwf (BG0658).
